Pathway: Phenylalanine, tyrosine and tryptophan biosynthesis - Panthera leo (lion)
KEGG pathway plez00400
Organism: Panthera leo (lion) (Eukaryotes > Animals > Mammals > Carnivora)
Derived from the reference map by orthology, which does not show that the pathway is active here.
Class: Metabolism > Amino acid metabolism

## Reactions
Phenylpyruvate <=> L-Phenylalanine. L-Phenylalanine + 2-Oxoglutarate <=> Phenylpyruvate + L-Glutamate (R00694, EC 2.6.1.1, 2.6.1.5). Catalysed by tyrosine aminotransferase: TAT (122207948); aspartate aminotransferase, cytoplasmic: GOT1 (122202246), GOT1L1 (122217623); aspartate aminotransferase, mitochondrial: GOT2 (122208427).
3-(4-Hydroxyphenyl)pyruvate <=> L-Tyrosine. L-Tyrosine + 2-Oxoglutarate <=> 3-(4-Hydroxyphenyl)pyruvate + L-Glutamate (R00734, EC 2.6.1.1, 2.6.1.5). Catalysed by tyrosine aminotransferase: TAT; aspartate aminotransferase, cytoplasmic: GOT1, GOT1L1; aspartate aminotransferase, mitochondrial: GOT2.
L-Phenylalanine => Phenylpyruvate. L-Phenylalanine + H2O + Oxygen <=> Phenylpyruvate + Ammonia + Hydrogen peroxide (R00689, EC 1.4.3.2). Catalysed by L-amino-acid oxidase: IL4I1 (122207689), 122225863.
L-Phenylalanine => L-Tyrosine. Tetrahydrobiopterin + L-Phenylalanine + Oxygen <=> Dihydrobiopterin + L-Tyrosine + H2O (R01795, EC 1.14.16.1). Catalysed by phenylalanine-4-hydroxylase: PAH (122225004).
L-Tyrosine => 3-(4-Hydroxyphenyl)pyruvate. L-Tyrosine + H2O + Oxygen <=> 3-(4-Hydroxyphenyl)pyruvate + Ammonia + Hydrogen peroxide (R00729, EC 1.4.3.2). Catalysed by L-amino-acid oxidase: IL4I1, 122225863.
